Organism: Burkholderia diffusa. Proteins placed by automatic annotation (unreviewed entries).

Sub-pathway: AMP from IMP
Step 1 of 2: adenylosuccinate synthase (EC 6.3.4.4). Genes: purA (BDI24065_05002, A0A6P2P9X0), purA (BDI24065_05033, A0A6P2PC97)
  IMP + L-aspartate + GTP = N(6)-(1,2-dicarboxyethyl)-AMP + GDP + phosphate + 2 H(+) [RHEA:15753]
Step 2 of 2: adenylosuccinate lyase (EC 4.3.2.2). Genes: BDI24065_03141 (A0A6P2LI80)
  (2S)-2-[5-amino-1-(5-phospho-beta-D-ribosyl)imidazole-4-carboxamido]succinate = 5-amino-1-(5-phospho-beta-D-ribosyl)imidazole-4-carboxamide + fumarate [RHEA:23920]
  N(6)-(1,2-dicarboxyethyl)-AMP = fumarate + AMP [RHEA:16853]

Pathway: AMP biosynthesis via de novo pathway (purine metabolism) in Burkholderia diffusa.
